Alanine, serine, glycine metabolism in Malus domestica

Organism: Malus domestica. PlantSEED functional roles with their genes and reactions; genes were assigned by protein similarity to curated Arabidopsis enzymes.

Glutamate-glyoxylate aminotransferase (EC 2.6.1.4)
  genes: MDP0000235318, MDP0000250058, MDP0000815368
  2-Oxoglutarate + Glycine <=> L-Glutamate + Glyoxalate
L-alanine:glyoxylate aminotransferase (EC 2.6.1.44)
  genes: MDP0000235318, MDP0000250058, MDP0000815368, MDP0000554525, MDP0000069412, MDP0000298491, MDP0000832369, MDP0000508187
  2-Oxoglutarate + Glycine <=> L-Glutamate + Glyoxalate
  L-Alanine + Glyoxalate <=> Pyruvate + Glycine
Alanine transaminase (EC 2.6.1.2)
  genes: MDP0000319263, MDP0000168683, MDP0000235318, MDP0000250058, MDP0000815368
  2-Oxoglutarate + L-Alanine <=> Pyruvate + L-Glutamate
Phosphoserine aminotransferase (EC 2.6.1.52)
  genes: MDP0000555175, MDP0000670637, MDP0000785438, MDP0000391578
  2-Oxoglutarate + phosphoserine <=> L-Glutamate + 3-Phosphonooxypyruvate
D-3-phosphoglycerate dehydrogenase (EC 1.1.1.95)
  genes: MDP0000166138, MDP0000309160
  NAD + 3-Phosphoglycerate <=> NADH + H+ + 3-Phosphonooxypyruvate
Phosphoserine phosphatase (EC 3.1.3.3)
  genes: MDP0000340753, MDP0000190498, MDP0000178667, MDP0000260903, MDP0000826894
  H2O + phosphoserine => Phosphate + L-Serine
Serine--glyoxylate aminotransferase (EC 2.6.1.45)
  genes: MDP0000832369, MDP0000508187
  Glyoxalate + L-Serine <=> Glycine + Hydroxypyruvate
Low-specificity L-threonine aldolase (EC 4.1.2.48)
  genes: MDP0000282696
  L-Threonine <=> Glycine + Acetaldehyde
  L-Allothreonine <=> Glycine + Acetaldehyde
Serine hydroxymethyltransferase (EC 2.1.2.1)
  genes: MDP0000234570, MDP0000174076, MDP0000279463, MDP0000332596, MDP0000620250, MDP0000132477, MDP0000332597, MDP0000128653, MDP0000237304, MDP0000281408, MDP0000253829, MDP0000127560, MDP0000316281, MDP0000264824, MDP0000201083, MDP0000055203, MDP0000304138, MDP0000295432
  H2O + Glycine + 5-10-Methylenetetrahydrofolate <=> L-Serine + Tetrahydrofolate
Serine racemase (EC 5.1.1.18)
  genes: MDP0000292434, MDP0000492722, MDP0000923872
  L-Serine <=> D-Serine
D-serine dehydratase (EC 4.3.1.18)
  genes: MDP0000292434, MDP0000492722, MDP0000923872
  D-Serine => NH3 + Pyruvate
5,10-methenyltetrahydrofolate to 5-formyltetrahydrofolate hydrolase
  genes: MDP0000234570, MDP0000174076, MDP0000279463, MDP0000332596, MDP0000620250, MDP0000132477, MDP0000332597, MDP0000128653, MDP0000237304, MDP0000281408, MDP0000253829, MDP0000127560, MDP0000316281, MDP0000264824, MDP0000201083, MDP0000055203, MDP0000304138, MDP0000295432
  H2O + 5-10-Methenyltetrahydrofolate <=> H+ + 5-Formyltetrahydrofolate
Cysteine desulfurase (EC 2.8.1.7), IscS subfamily
  genes: MDP0000754445, MDP0000143108, MDP0000254861, MDP0000561042
  2 S-Adenosyl-L-methionine + L-Cysteine + Dethiobiotin => L-Alanine + 2 L-Methionine + BIOT + 2 5'-Deoxyadenosine
Cysteine desulfurase (EC 2.8.1.7), SufS subfamily
  genes: MDP0000136662
  L-Cysteine + L-Cysteine-Desulfurases <=> L-Alanine + H+ + Persulfurated-L-cysteine-desulfurases

Class: Amino acids

MetaCyc pathways covered: L-alanine biosynthesis II; glycine biosynthesis III; D-serine metabolism; L-alanine biosynthesis III; L-serine biosynthesis I